Pantothenate/CoA biosynthesis in Methyloligella GL2

Genome GCF_013341275.1 (Alphaproteobacteria); 8 of 13 orthologous groups present.

- PanB, Ketopantoate hydroxymethyltransferase (COG0413; EC 2.1.2.11): HT051_RS07155 (WP_174541400.1, 287 aa)
  (6R)-5,10-methylene-5,6,7,8-tetrahydrofolate + 3-methyl-2-oxobutanoate + H2O = 2-dehydropantoate + (6S)-5,6,7,8-tetrahydrofolate
- PanE, Ketopantoate reductase (COG1893; EC 1.1.1.169): HT051_RS05930 (WP_174541181.1, 341 aa)
  (R)-pantoate + NADP(+) = 2-dehydropantoate + NADPH + H(+)
- PanD, Aspartate 1-decarboxylase (COG0853; EC 4.1.1.11): HT051_RS11630 (WP_174542182.1, 118 aa)
  L-aspartate + H(+) = beta-alanine + CO2
- PanC, Pantothenate synthetase (pantoate--beta-alanine ligase, AMP-forming) (COG0414; EC 6.3.2.1): HT051_RS08050 (WP_174541558.1, 296 aa)
  (R)-pantoate + beta-alanine + ATP = (R)-pantothenate + AMP + diphosphate + H(+)
- CoaA, Pantothenate kinase (COG1072; EC 2.7.1.33): HT051_RS01780 (WP_174540445.1, 318 aa)
  (R)-pantothenate + ATP = (R)-4'-phosphopantothenate + ADP + H(+)
- CoaBC, Phosphopantothenoylcysteine synthetase (COG0452; EC 4.1.1.36;EC 6.3.2.5): HT051_RS14990 (WP_174543056.1, 405 aa)
  N-[(R)-4-phosphopantothenoyl]-L-cysteine + H(+) = (R)-4'-phosphopantetheine + CO2; (R)-4'-phosphopantothenate + L-cysteine + CTP = N-[(R)-4-phosphopantothenoyl]-L-cysteine + CMP + diphosphate + H(+)
- CoaD, Phosphopantetheine adenylyltransferase (COG0669; EC 2.7.7.3): HT051_RS09745 (WP_174541852.1, 164 aa)
  (R)-4'-phosphopantetheine + ATP + H(+) = 3'-dephospho-CoA + diphosphate
- CoaE, Dephospho-CoA kinase (COG0237; EC 2.7.1.24): HT051_RS01705 (WP_174540430.1, 210 aa)
  3'-dephospho-CoA + ATP = ADP + CoA + H(+)
Not found in this genome: GadA (COG0076), aPPS (COG1701), PanK (COG5146), PoK (COG1829), CAB4 (COG1019)
